Target: Slc16a9
Organism: Mus musculus (translated from human by orthology)
Evidence: text mining, prediction, high-throughput screens or automatic expansion of pathway diagrams; not curated as such by hand
Identifier: Q7TM99
Protein name: Monocarboxylate transporter 9

Text-mined or predicted regulation:
1. Transcription factors without a cited paper, each regulates transcription of Slc16a9: Cebpa, Ctcf, Egr1, Foxa1, Mitf, Stat1 [PAZAR, DoRothEA confidence D]; Satb1 [ReMap, DoRothEA confidence D]